Tetrahydrofolate biosynthesis in Palleronia marisminoris

Class: Cofactor biosynthesis. Proteins placed by automatic annotation (unreviewed entries).

Sub-pathway: 7,8-dihydrofolate from 2-amino-4-hydroxy-6-hydroxymethyl-7,8-dihydropteridine diphosphate and 4-aminobenzoate
Step 1 of 2: dihydropteroate synthase (EC 2.5.1.15). Genes: folP (PAM7066_01664, A0A1Y5SJQ9)
  (7,8-dihydropterin-6-yl)methyl diphosphate + 4-aminobenzoate = 7,8-dihydropteroate + diphosphate [RHEA:19949]
Step 2 of 2: tetrahydrofolate synthase (EC 6.3.2.17); dihydrofolate synthase (EC 6.3.2.12). Genes: folC (PAM7066_02460, A0A1Y5T2V5)
  (6S)-5,6,7,8-tetrahydrofolyl-(gamma-L-Glu)(n) + L-glutamate + ATP = (6S)-5,6,7,8-tetrahydrofolyl-(gamma-L-Glu)(n+1) + ADP + phosphate + H(+) [RHEA:10580]
  7,8-dihydropteroate + L-glutamate + ATP = 7,8-dihydrofolate + ADP + phosphate + H(+) [RHEA:23584]
  (6R)-5,10-methylenetetrahydrofolyl-(gamma-L-Glu)(n) + L-glutamate + ATP = (6R)-5,10-methylenetetrahydrofolyl-(gamma-L-Glu)(n+1) + ADP + phosphate + H(+) [RHEA:51912]
  10-formyltetrahydrofolyl-(gamma-L-Glu)(n) + L-glutamate + ATP = 10-formyltetrahydrofolyl-(gamma-L-Glu)(n+1) + ADP + phosphate + H(+) [RHEA:51904]

Not placed at a step:
Other members. Genes: folK (PAM7066_02165, A0A1Y5SU18)
